A KEGG organism pathway
Organism: Bradyrhizobium pachyrhizi (Prokaryotes > Bacteria > Alphaproteobacteria > Bradyrhizobium)
Derived from the reference map by orthology, which does not show that the pathway is active here.

Reaction sequence 1 (genes listed for only part of it)
1. GTP => Formamidopyrimidine nucleoside triphosphate. GTP + H2O <=> Formamidopyrimidine nucleoside triphosphate (R00428, EC 3.5.4.16). Catalysed by GTP cyclohydrolase IA: folE (QA639_07845), folE (QA639_26860).
2. Formamidopyrimidine nucleoside triphosphate => 2,5-Diaminopyrimidine nucleoside triphosphate. Formamidopyrimidine nucleoside triphosphate + H2O <=> 2,5-Diaminopyrimidine nucleoside triphosphate + Formate (R05046, EC 3.5.4.16). Catalysed by GTP cyclohydrolase IA: folE.
3. 2,5-Diaminopyrimidine nucleoside triphosphate <=> 2,5-Diamino-6-(5'-triphosphoryl-3',4'-trihydroxy-2'-oxopentyl)-amino-4-oxopyrimidine (R05048, EC 3.5.4.16). Catalysed by GTP cyclohydrolase IA: folE.
4. 2,5-Diamino-6-(5'-triphosphoryl-3',4'-trihydroxy-2'-oxopentyl)-amino-4-oxopyrimidine => 7,8-Dihydroneopterin 3'-triphosphate. 7,8-Dihydroneopterin 3'-triphosphate + H2O <=> 2,5-Diamino-6-(5'-triphosphoryl-3',4'-trihydroxy-2'-oxopentyl)-amino-4-oxopyrimidine (R04639, EC 3.5.4.16). Catalysed by GTP cyclohydrolase IA: folE.
5. 7,8-Dihydroneopterin 3'-triphosphate => Dihydroneopterin phosphate. Reaction R04638. No gene is listed for this step.
6. Dihydroneopterin phosphate => 7,8-Dihydroneopterin. Reaction R04621. No gene is listed for this step.
Alternative to steps 5-6: 7,8-Dihydroneopterin 3'-triphosphate => 7,8-Dihydroneopterin. 7,8-Dihydroneopterin 3'-triphosphate + 3 H2O <=> 7,8-Dihydroneopterin + 3 Orthophosphate (R04620, EC 3.1.3.1). Catalysed by alkaline phosphatase: QA639_01715; alkaline phosphatase D: QA639_01645.
7. 7,8-Dihydroneopterin => 6-(Hydroxymethyl)-7,8-dihydropterin. 7,8-Dihydroneopterin <=> Glycolaldehyde + 6-(Hydroxymethyl)-7,8-dihydropterin (R03504, EC 4.1.2.25). Catalysed by 7,8-dihydroneopterin aldolase/epimerase/oxygenase: folB (QA639_15845).
8. 6-(Hydroxymethyl)-7,8-dihydropterin => 6-Hydroxymethyl-7,8-dihydropterin diphosphate. ATP + 6-(Hydroxymethyl)-7,8-dihydropterin <=> AMP + 6-Hydroxymethyl-7,8-dihydropterin diphosphate (R03503, EC 2.7.6.3). Catalysed by 2-amino-4-hydroxy-6-hydroxymethyldihydropteridine diphosphokinase: folK (QA639_15840).
9. From the product of step 7: 6-(Hydroxymethyl)-7,8-dihydropterin => Dihydropteroate. 6-(Hydroxymethyl)-7,8-dihydropterin + 4-Aminobenzoate <=> Dihydropteroate + H2O (R03066, EC 2.5.1.15). Catalysed by dihydropteroate synthase: folP (QA639_15850).
10. From the product of step 8: 6-Hydroxymethyl-7,8-dihydropterin diphosphate => Dihydropteroate. 6-Hydroxymethyl-7,8-dihydropterin diphosphate + 4-Aminobenzoate <=> Diphosphate + Dihydropteroate (R03067, EC 2.5.1.15). Catalysed by dihydropteroate synthase: folP.
11. Dihydropteroate => Dihydrofolate. ATP + Dihydropteroate + L-Glutamate <=> ADP + Orthophosphate + Dihydrofolate (R02237, EC 6.3.2.12, 6.3.2.17). Catalysed by dihydrofolate synthase / folylpolyglutamate synthase: QA639_00435.
12. Dihydrofolate <=> Tetrahydrofolate. Tetrahydrofolate + NAD+ <=> Dihydrofolate + NADH + H+ (R00936, EC 1.5.1.3). Catalysed by dihydrofolate reductase: QA639_30980. Alternatively: Tetrahydrofolate + NADP+ <=> Dihydrofolate + NADPH + H+ (R00939, EC 1.5.1.3). Catalysed by dihydrofolate reductase: QA639_30980.

Reaction sequence 2
1. GTP => Formamidopyrimidine nucleoside triphosphate. Reaction R00428 (folE), as in step 1 of reaction sequence 1.
2. Formamidopyrimidine nucleoside triphosphate => 2,5-Diaminopyrimidine nucleoside triphosphate. Reaction R05046 (folE), as in step 2 of reaction sequence 1.
3. 2,5-Diaminopyrimidine nucleoside triphosphate => 2,5-Diamino-6-(5'-triphosphoryl-3',4'-trihydroxy-2'-oxopentyl)-amino-4-oxopyrimidine. Reaction R05048 (folE), as in step 3 of reaction sequence 1.
4. 2,5-Diamino-6-(5'-triphosphoryl-3',4'-trihydroxy-2'-oxopentyl)-amino-4-oxopyrimidine => 7,8-Dihydroneopterin 3'-triphosphate. Reaction R04639 (folE), as in step 4 of reaction sequence 1.
5. 7,8-Dihydroneopterin 3'-triphosphate => 6-Carboxy-5,6,7,8-tetrahydropterin. 7,8-Dihydroneopterin 3'-triphosphate + H2O <=> 6-Carboxy-5,6,7,8-tetrahydropterin + Acetaldehyde + Triphosphate (R09959, EC 4.1.2.50). Catalysed by 6-pyruvoyltetrahydropterin/6-carboxytetrahydropterin synthase: QA639_11210.
6. 6-Carboxy-5,6,7,8-tetrahydropterin => 7-Carboxy-7-carbaguanine. 6-Carboxy-5,6,7,8-tetrahydropterin <=> 7-Carboxy-7-carbaguanine + Ammonia (R10002, EC 4.3.99.3). Catalysed by 7-carboxy-7-deazaguanine synthase: queE (QA639_11215).
7. 7-Carboxy-7-carbaguanine => 7-Cyano-7-carbaguanine. 2 ATP + Ammonia + 7-Carboxy-7-carbaguanine <=> 2 AMP + 2 Diphosphate + 7-Cyano-7-carbaguanine (R09978, EC 6.3.4.20). Catalysed by 7-cyano-7-deazaguanine synthase: queC (QA639_23105).
8. 7-Cyano-7-carbaguanine => 7-Aminomethyl-7-carbaguanine. 7-Aminomethyl-7-carbaguanine + 2 NADP+ <=> 7-Cyano-7-carbaguanine + 2 NADPH + 2 H+ (R07605, EC 1.7.1.13). Catalysed by 7-cyano-7-deazaguanine reductase: queF (QA639_23560).

Reaction sequence 3
1. GTP => (8S)-3',8-Cyclo-7,8-dihydroguanosine 5'-triphosphate. GTP + S-Adenosyl-L-methionine + Reduced acceptor <=> (8S)-3',8-Cyclo-7,8-dihydroguanosine 5'-triphosphate + 5'-Deoxyadenosine + L-Methionine + Acceptor (R09394, EC 4.1.99.22). Catalysed by GTP 3',8-cyclase: moaA (QA639_18145).
2. (8S)-3',8-Cyclo-7,8-dihydroguanosine 5'-triphosphate => Precursor Z. (8S)-3',8-Cyclo-7,8-dihydroguanosine 5'-triphosphate + H2O <=> Precursor Z + Diphosphate (R11372, EC 4.6.1.17). Catalysed by cyclic pyranopterin monophosphate synthase: moaC (QA639_23645).
3. Precursor Z => Molybdopterin. Precursor Z + 2 Thiocarboxy-[sulfur-carrier protein] <=> Molybdopterin + 2 Sulfur-carrier protein (R09395, EC 2.8.1.12). Catalysed by molybdopterin synthase catalytic subunit: QA639_07575.
4. Molybdopterin => Adenylated molybdopterin. ATP + Molybdopterin <=> Diphosphate + Adenylated molybdopterin (R09726, EC 2.7.7.75). Catalysed by molybdopterin adenylyltransferase: moaB (QA639_11355).
5. Adenylated molybdopterin => Molybdoenzyme molybdenum cofactor. Adenylated molybdopterin + Molybdate <=> Molybdoenzyme molybdenum cofactor + AMP + H2O (R09735, EC 2.10.1.1). Catalysed by molybdopterin molybdotransferase: QA639_30665, QA639_32295, QA639_23720.

Further reactions
GTP => 2,5-Diamino-6-(5-phospho-D-ribosylamino)pyrimidin-4(3H)-one. GTP + 4 H2O <=> Formate + 2,5-Diamino-6-(5-phospho-D-ribosylamino)pyrimidin-4(3H)-one + 2 Orthophosphate (R00425, EC 3.5.4.25). Catalysed by 3,4-dihydroxy 2-butanone 4-phosphate synthase / GTP cyclohydrolase II: ribB (QA639_12195).
7,8-Dihydroneopterin 3'-triphosphate => 6-Pyruvoyltetrahydropterin. 7,8-Dihydroneopterin 3'-triphosphate <=> 6-Pyruvoyltetrahydropterin + Triphosphate (R04286, EC 4.2.3.12). Catalysed by 6-pyruvoyltetrahydropterin/6-carboxytetrahydropterin synthase: QA639_11210.
7,8-Dihydroneopterin => 7,8-Dihydroxanthopterin. 7,8-Dihydroneopterin + Oxygen <=> 7,8-Dihydroxanthopterin + Formate + Glycolaldehyde (R11037, EC 1.13.11.81). Catalysed by 7,8-dihydroneopterin aldolase/epimerase/oxygenase: folB.
7,8-Dihydroneopterin <=> 7,8-Dihydromonapterin (R11073, EC 5.1.99.8). Catalysed by 7,8-dihydroneopterin aldolase/epimerase/oxygenase: folB.
4-(beta-D-Ribofuranosyl)aniline 5'-phosphate + 6-Hydroxymethyl-7,8-dihydropterin diphosphate => N-[(7,8-Dihydropterin-6-yl)methyl]-4-(beta-D-ribofuranosyl)aniline 5'-phosphate. 6-Hydroxymethyl-7,8-dihydropterin diphosphate + 4-(beta-D-Ribofuranosyl)aniline 5'-phosphate <=> N-[(7,8-Dihydropterin-6-yl)methyl]-4-(beta-D-ribofuranosyl)aniline 5'-phosphate + Diphosphate (R10339, EC 2.5.1.105). Catalysed by 7,8-dihydropterin-6-yl-methyl-4-(beta-D-ribofuranosyl)aminobenzene 5'-phosphate synthase: QA639_37320, QA639_06530.
Dihydrofolate <=> Folate. Dihydrofolate + NAD+ <=> Folate + NADH + H+ (R02235, EC 1.5.1.3). Catalysed by dihydrofolate reductase: QA639_30980.
Folate => Tetrahydrofolate. Tetrahydrofolate + 2 NAD+ <=> Folate + 2 NADH + 2 H+ (R00937, EC 1.5.1.3). Catalysed by dihydrofolate reductase: QA639_30980.
Tetrahydrofolate <=> THF-L-glutamate. ATP + Tetrahydrofolate + L-Glutamate <=> ADP + Orthophosphate + THF-L-glutamate (R00942, EC 6.3.2.17). Catalysed by dihydrofolate synthase / folylpolyglutamate synthase: QA639_00435.
Folate => Tetrahydrofolate. Tetrahydrofolate + 2 NADP+ <=> Folate + 2 NADPH + 2 H+ (R00940, EC 1.5.1.3). Catalysed by dihydrofolate reductase: QA639_30980.
Dihydrofolate <=> Folate. Dihydrofolate + NADP+ <=> Folate + NADPH + H+ (R02236, EC 1.5.1.3). Catalysed by dihydrofolate reductase: QA639_30980.
4a-Hydroxytetrahydrobiopterin => Dihydrobiopterin. 4a-Hydroxytetrahydrobiopterin <=> Dihydrobiopterin + H2O (R04734, EC 4.2.1.96). Catalysed by 4a-hydroxytetrahydrobiopterin dehydratase: QA639_01655.
7,8-Dihydrobiopterin => Tetrahydrobiopterin. Tetrahydrobiopterin + NADP+ <=> 7,8-Dihydrobiopterin + NADPH + H+ (R11765, EC 1.5.1.3). Catalysed by dihydrofolate reductase: QA639_30980.
Molybdoenzyme molybdenum cofactor => Guanylyl molybdenum cofactor. Molybdoenzyme molybdenum cofactor + GTP <=> Guanylyl molybdenum cofactor + Diphosphate (R11581, EC 2.7.7.77). Catalysed by molybdenum cofactor guanylyltransferase: mobA (QA639_30675).
Molybdoenzyme molybdenum cofactor => Cytidylyl molybdenum cofactor. Molybdoenzyme molybdenum cofactor + CTP <=> Cytidylyl molybdenum cofactor + Diphosphate (R11582, EC 2.7.7.76). Catalysed by molybdenum cofactor cytidylyltransferase: QA639_27600.
Chorismate => 4-Amino-4-deoxychorismate. Chorismate + L-Glutamine <=> 4-Amino-4-deoxychorismate + L-Glutamate (R01716, EC 2.6.1.85). Catalysed by para-aminobenzoate synthetase component II: QA639_35475; para-aminobenzoate synthetase component I: pabB (QA639_35470).
THF-polyglutamate <=> THF-polyglutamate. ATP + THF-polyglutamate(n) + L-Glutamate <=> ADP + Orthophosphate + THF-polyglutamate(n+1) (R04241, EC 6.3.2.17). Catalysed by dihydrofolate synthase / folylpolyglutamate synthase: QA639_00435.

This pathway is Folate biosynthesis - Bradyrhizobium pachyrhizi.
KEGG pathway bpah00790
Class: Metabolism > Metabolism of cofactors and vitamins

Modules complete in this genome
Tetrahydrofolate biosynthesis, GTP => THF (M00126)
Molybdenum cofactor biosynthesis, GTP => molybdenum cofactor (M00880)
PreQ1 biosynthesis, GTP => 7-Aminomethyl-7-deazaguanine (M00988)
